A KEGG organism pathway
Organism: Devosia sp. H5989 (Prokaryotes > Bacteria > Alphaproteobacteria > Devosia)
The steps and any description are KEGG's general ones. This genome's genes are matched to them by orthology.

## Reactions
* di-trans,poly-cis-Undecaprenyl diphosphate => di-trans,poly-cis-Undecaprenyl phosphate. di-trans,poly-cis-Undecaprenyl diphosphate + H2O <=> di-trans,poly-cis-Undecaprenyl phosphate + Orthophosphate (R05627, EC 3.6.1.27). Catalysed by undecaprenyl-diphosphatase: XM25_19705; undecaprenyl-diphosphatase: XM25_08995.
* N-Acetyl-alpha-D-glucosaminyl-diphospho-ditrans,octacis-undecaprenol + UDP-N-acetyl-D-mannosamine => N-Acetyl-beta-D-mannosaminyl-(1->4)-N-acetyl-alpha-D-glucosaminyl-diphospho-ditrans,octacis-undecaprenol. UDP-N-acetyl-D-mannosamine + N-Acetyl-alpha-D-glucosaminyl-diphospho-ditrans,octacis-undecaprenol <=> N-Acetyl-beta-D-mannosaminyl-(1->4)-N-acetyl-alpha-D-glucosaminyl-diphospho-ditrans,octacis-undecaprenol + UDP (R06129, EC 2.4.1.187). Catalysed by N-acetylglucosaminyldiphosphoundecaprenol N-acetyl-beta-D-mannosaminyltransferase: XM25_20763.

## Compounds on the reference map, across all species
UDP-N-acetyl-alpha-D-glucosamine; Choline; D-Alanine; CDP-choline; Phosphatidylglycerol; CDP-glycerol; Choline phosphate; 1,2-Diacyl-sn-glycerol; CDP-ribitol; di-trans,poly-cis-Undecaprenyl diphosphate; UDP-2-acetamido-4-dehydro-2,6-dideoxyglucose; di-trans,poly-cis-Undecaprenyl phosphate; N-Acetyl-beta-D-mannosaminyl-(1->4)-N-acetyl-alpha-D-glucosaminyl-diphospho-ditrans,octacis-undecaprenol; UDP-D-glucose; UDP-D-galactose; UDP-N-acetyl-D-glucosamine; UDP-N-acetyl-D-galactosamine; UDP-N-acetyl-D-mannosamine; beta-GlcNAc-P-undecaprenol; N-Acetyl-alpha-D-glucosaminyl-diphospho-ditrans,octacis-undecaprenol; 4-O-[(2R)-1-Glycerophospho]-N-acetyl-beta-D-mannosaminyl-(1->4)-N-acetyl-alpha-D-glucosaminyl-diphospho-ditrans,octacis-undecaprenol; PolyGroP-WTA; alpha-Glycosylated WTA; Und-PP-GlcNAc-ManNAc-GroP-RboP; PolyRboP-WTA; beta-Glycosylated WTA; (Ala)1 (Glc)1 (GlcNAc)1 (Gro)1 (ManNAc)1 (Rib-ol)2 (*)1 (P)3 (PP-Und)1; (GlcNAc)1 (Gro)2 (ManNAc)1 (P)2 (PP-Und)1; (GlcNAc)1 (Gro)2 (ManNAc)1 (Rib-ol)1 (*)1 (P)3 (PP-Und)1; alpha-O-GlcNAcylated WTA; (Ala)1 (GlcNAc)2 (Gro)2 (ManNAc)1 (Rib-ol)1 (*)1 (P)3 (PP-Und)1; beta-O-GlcNAcylated WTA; (Ala)1 (GlcNAc)2 (Gro)2 (ManNAc)1 (Rib-ol)1 (*)1 (P)3 (PP-Und)1; (GlcNAc)2 (Gro)2 (ManNAc)1 (Rib-ol)1 (*)1 (P)3 (PP-Und)1; (Ala)1 (GlcNAc)2 (Gro)2 (ManNAc)1 (Rib-ol)1 (*)1 (P)3 (PP-Und)1; (Ala)1 (Glc)1 (GlcNAc)1 (Gro)2 (ManNAc)1 (*)1 (P)2 (PP-Und)1; beta-Glc-DAG; Glc2-DAG; GroP-Glc2DAG; Polyglycerolphosphate lipoteichoic acid; (DAG)1 (Glc)2 (GlcNAc)1 (Gro)2 (*)1 (P)2; (Ala)1 (DAG)1 (Glc)2 (GlcNAc)1 (Gro)2 (*)1 (P)2; alpha-Glc-DAG; GalGlc-DAG; GroP-Gal-Glc-DAG; Polyglycerolphosphate lipoteichoic acid; Und-P-Gal; (DAG)1 (Gal)2 (Glc)1 (Gro)2 (*)1 (P)2; (Ala)1 (DAG)1 (Gal)2 (Glc)1 (Gro)2 (*)1 (P)2; UDP-AATGal; (FucNAc4N)1 (PP-Und)1; (FucNAc4N)1 (Glc)1 (PP-Und)1; (FucNAc4N)1 (Glc)1 (Rib-ol)1 (P)1 (PP-Und)1; (FucNAc4N)1 (GalNAc)1 (Glc)1 (Rib-ol)1 (P)1 (PP-Und)1; (FucNAc4N)1 (GalNAc)2 (Glc)1 (Rib-ol)1 (P)1 (PP-Und)1; (Cho)1 (FucNAc4N)1 (GalNAc)2 (Glc)1 (Rib-ol)1 (P)2 (PP-Und)1; (Cho)2 (FucNAc4N)1 (GalNAc)2 (Glc)1 (Rib-ol)1 (P)3 (PP-Und)1; (Cho)4 (FucNAc4N)2 (GalNAc)4 (Glc)2 (Rib-ol)2 (*)1 (P)6 (PP-Und)1; (Cho)4 (DAG)1 (FucNAc4N)2 (GalNAc)4 (Glc)3 (Rib-ol)2 (*)1 (P)6

Name of this pathway: Teichoic acid biosynthesis - Devosia sp. H5989
KEGG pathway deq00552
Class: Metabolism > Glycan biosynthesis and metabolism

Teichoic acids (TAs) are a class of cell surface glycopolymers found in the cell wall of Gram-positive bacteria. They are anionic polymers consisting of glycerol phosphate (GroP) or ribitol phosphate (RboP) repeat units linked by phosphodiester bonds. There are two types of teichoic acids: wall teichoic acid (WTA), which is attached to peptidoglycan by a disaccharide linkage unit, and lipoteichoic acid (LTA), which is attached to the plasma membrane by the Glc-DAG anchor. The repat units of both WTA and LTA may further be modified by glycosyl residues and/or D-alanine esters, generating structural variations.

## Related pathways
* Glycerolipid metabolism; Terpenoid backbone biosynthesis
